Glycine biosynthesis in Bacteroides intestinalis

Class: Amino-acid biosynthesis. Proteins placed by automatic annotation (unreviewed entries).

Sub-pathway: glycine from L-serine
Step 1 of 1: glycine hydroxymethyltransferase (EC 2.1.2.1). Genes: glyA (EAJ06_21155, A0A415AQ64)
  (6R)-5,10-methylene-5,6,7,8-tetrahydrofolate + glycine + H2O = (6S)-5,6,7,8-tetrahydrofolate + L-serine [RHEA:15481]
